Organism: Mus musculus (translated from human by orthology)

Regulation collected from pathway and interaction resources:
Scgb1a1 (Uteroglobin) acts on [this gene product] [CellTalkDB, Cellinker, Fantom5, HPRD, Ramilowski2015, iTALK; PMID 16423471]

Target: Lmbr1l
Identifier: Q9D1E5
Protein name: Protein LMBR1L